Galactose metabolism in Oryza punctata

Class: Carbohydrate metabolism. Proteins placed by automatic annotation (unreviewed entries).

Member: UDP-glucose 4-epimerase (EC 5.1.3.2). Genes: OPUNC05G25720 (A0A0E0L6M1), OPUNC09G04820 (A0A0E0LZS8), OPUNC09G15470 (A0A0E0M3M9)
  UDP-alpha-D-glucose = UDP-alpha-D-galactose [RHEA:22168]
Other members. Genes: OPUNC04G22970 (A0A0E0KV98), OPUNC08G01850 (A0A0E0LQX0)
